Organism: Ulvibacterium marinum. Proteins placed by automatic annotation (unreviewed entries).

Sub-pathway: L-leucine from 3-methyl-2-oxobutanoate
Step 2 of 4: 3-isopropylmalate dehydratase (EC 4.2.1.33). Genes: leuD (D7Z94_10160, A0A3B0C6J7), leuC (D7Z94_10155, A0A3B0C902)
  (2R,3S)-3-isopropylmalate = (2S)-2-isopropylmalate [RHEA:32287]
Step 3 of 4: 3-isopropylmalate dehydrogenase (EC 1.1.1.85). Genes: leuB (D7Z94_11165, A0A3B0C6R7), leuB (D7Z94_10175, A0A3B0C9T4)
  (2R,3S)-3-isopropylmalate + NAD(+) = 4-methyl-2-oxopentanoate + CO2 + NADH [RHEA:32271]
Step 4 of 4: branched-chain-amino-acid transaminase (EC 2.6.1.42). Genes: D7Z94_17010 (A0A3B0C595)
  L-isoleucine + 2-oxoglutarate = (S)-3-methyl-2-oxopentanoate + L-glutamate [RHEA:24801]
  L-leucine + 2-oxoglutarate = 4-methyl-2-oxopentanoate + L-glutamate [RHEA:18321]
  L-valine + 2-oxoglutarate = 3-methyl-2-oxobutanoate + L-glutamate [RHEA:24813]

Pathway: L-leucine biosynthesis (amino-acid biosynthesis) in Ulvibacterium marinum.
